# RNA polymerase - Burkholderia contaminans
KEGG pathway bcon03020
Organism: Burkholderia contaminans (Prokaryotes > Bacteria > Betaproteobacteria > Burkholderia)
Derived from the reference map by orthology, which does not show that the pathway is active here.
Class: Genetic Information Processing > Transcription

Genes:
- rpoB (NL30_19510): DNA-directed RNA polymerase subunit beta [K03043; EC 2.7.7.6]
- NL30_19515: DNA-directed RNA polymerase subunit beta' [K03046; EC 2.7.7.6]
- NL30_19680: DNA-directed RNA polymerase subunit alpha [K03040; EC 2.7.7.6]
- NL30_10695: DNA-directed RNA polymerase subunit omega [K03060; EC 2.7.7.6]
